# Biosynthesis of vancomycin group antibiotics - Frondihabitans sucicola
KEGG pathway fsb01055
Organism: Frondihabitans sucicola (Prokaryotes > Bacteria > Actinomycetota > Frondihabitans)
Derived from the reference map by orthology, which does not show that the pathway is active here.
Class: Metabolism > Metabolism of terpenoids and polyketides

[Reactions]
  dTDP-glucose => dTDP-4-oxo-6-deoxy-D-glucose. dTDP-glucose <=> dTDP-4-oxo-6-deoxy-D-glucose + H2O (R06513, EC 4.2.1.46). Catalysed by dTDP-glucose 4,6-dehydratase: rfbB (GCM10025867_38030).
  dTDP-3-amino-2,3,6-trideoxy-C-methyl-D-erythro-hexopyranos-4-ulose <=> dTDP-L-4-oxovancosamine (R06628, EC 5.1.3.-). Catalysed by 5-epimerase: rfbC (GCM10025867_37710).
